Pathway: Vancomycin resistance - Neobacillus drentensis
KEGG pathway ndt01502
Organism: Neobacillus drentensis (Prokaryotes > Bacteria > Bacilli > Neobacillus)
Projected from a reference pathway through KEGG orthologs, so not all of it need apply to this organism.
Class: Human Diseases > Drug resistance: antimicrobial

Vancomycin (VCM) is a glycopeptide antibiotic agent that inhibits the synthesis of peptidolgycan in the production of bacterial cell walls. It is active in most Gram-positive bacteria and acts by binding to the D-Ala-D-Ala C-terminus of pentapeptide, thus blocking the addition of subunits to the peptidoglycan backbone. The resistance to VCM was first described among enterococci in the late 1980s in Europe. Subsequently, vancomycin-resistant enteococci (VRE) have been observed in many countries. The genes encoding resistance are carried on plasmids that can tranfer themselves from cell to cell and on tranponsons that can jump from plamids to the chromosome. Up to now, at least six resistance operon types are characterized, namely VanA, VanB, VanC, VanD, VanE and VanG. The VanA and VanB operons are detected on plasmids or in the chromosome, whereas the rest are found in the chromosome. In addition, Streptomyces, which is non-pathogenic, non-glycopeptide-producing actinomycete, also shows high-level resistance to VCM. In Streptomyces, novel genes (vanK and vanJ) are characterized with no counterparts found in the resistance clusters of pathogenic bacteria. The expression of vancomycin resistance pathway is induced by the VanS-VanR two component system, and D-Ala-D-Lac or D-Ala-D-Ser dipsipeptides are formed in place of D-Ala-D-Ala dipeptide. Thus, VCM cannot bind to pentadepsipeptide[D-Lac] or pentadepsipeptide[D-Ser]. The D-Ala-D-Lac variation shows high levels of resistance to VCM, especially in VanA type, wheras the D-Ala-D-Ser variation shows low levels of resistance. The modified pepidoglycan can interact with cross-linking enzymes (PBPs), thus cell wall is successfully formed.

Genes:
L1999_01210: D-alanine--D-alanine ligase [K01921; EC 6.3.2.4]
alr (L1999_01290): alanine racemase [K01775; EC 5.1.1.1]
L1999_12975: UDP-N-acetylmuramoyl-tripeptide--D-alanyl-D-alanine ligase [K01929; EC 6.3.2.10]
L1999_01215: UDP-N-acetylmuramoyl-tripeptide--D-alanyl-D-alanine ligase [K01929; EC 6.3.2.10]
mraY (L1999_08225): phospho-N-acetylmuramoyl-pentapeptide-transferase [K01000; EC 2.7.8.13]
murG (L1999_08240): undecaprenyldiphospho-muramoylpentapeptide beta-N-acetylglucosaminyltransferase [K02563; EC 2.4.1.227]
L1999_26205: M15 family metallopeptidase [K07260; EC 3.4.17.14]
